Biotin biosynthesis in Oxalobacter formigenes OXCC13

Class: Cofactor biosynthesis. Proteins placed by automatic annotation (unreviewed entries).

Sub-pathway: 7,8-diaminononanoate from 8-amino-7-oxononanoate (SAM route)
Step 1 of 1: adenosylmethionine--8-amino-7-oxononanoate transaminase (EC 2.6.1.62). Genes: bioA (OFBG_01619, C3XBL5)
  (8S)-8-amino-7-oxononanoate + S-adenosyl-L-methionine = S-adenosyl-4-methylsulfanyl-2-oxobutanoate + (7R,8S)-7,8-diammoniononanoate [RHEA:16861]

Sub-pathway: biotin from 7,8-diaminononanoate
Step 1 of 2: dethiobiotin synthase (EC 6.3.3.3). Genes: bioD (OFBG_01620, C3XBL6)
  (7R,8S)-7,8-diammoniononanoate + CO2 + ATP = (4R,5S)-dethiobiotin + ADP + phosphate + 3 H(+) [RHEA:15805]
Step 2 of 2: biotin synthase (EC 2.8.1.6). Genes: bioB (OFBG_01621, C3XBL7)
  (4R,5S)-dethiobiotin + (sulfur carrier)-SH + 2 reduced [2Fe-2S]-[ferredoxin] + 2 S-adenosyl-L-methionine = (sulfur carrier)-H + biotin + 2 5'-deoxyadenosine + 2 L-methionine + 2 oxidized [2Fe-2S]-[ferredoxin] [RHEA:22060]

Not placed at a step:
Member: malonyl-[acyl-carrier protein] O-methyltransferase (EC 2.1.1.197). Genes: bioC (OFBG_00952, C3X9P8)
  malonyl-[ACP] + S-adenosyl-L-methionine = malonyl-[ACP] methyl ester + S-adenosyl-L-homocysteine [RHEA:17105]
Member: 8-amino-7-oxononanoate synthase (EC 2.3.1.47). Genes: bioF (OFBG_00950, C3X9P6)
  6-carboxyhexanoyl-[ACP] + L-alanine + H(+) = (8S)-8-amino-7-oxononanoate + holo-[ACP] + CO2 [RHEA:42288]
